Organism: Petunia axillaris
Source: MapMan bin assignment (PLAZA 5.0)

Genes assigned to this bin (2):
- Peaxi162Scf00246g01118
- Peaxi162Scf00397g00424

MapMan bin: Redox homeostasis > ascorbate-based redox regulation > ascorbate metabolism > L-galactose biosynthesis pathway > phosphomannomutase (PMM)
Identifier: 10.5.6.1.2
Parent bin: Redox homeostasis > ascorbate-based redox regulation > ascorbate metabolism > L-galactose biosynthesis pathway
